L-lysine biosynthesis via DAP pathway in Fodinibius salinus

Class: Amino-acid biosynthesis. Proteins placed by automatic annotation (unreviewed entries).

Sub-pathway: (S)-tetrahydrodipicolinate from L-aspartate
Step 1 of 4: aspartate kinase (EC 2.7.2.4). Genes: LX73_2538 (A0A5D3YED6)
  L-aspartate + ATP = 4-phospho-L-aspartate + ADP [RHEA:23776]
Step 1 of 4: aspartate kinase (EC 2.7.2.4); homoserine dehydrogenase (EC 1.1.1.3). Genes: LX73_2457 (A0A5D3YIR9)
  L-aspartate + ATP = 4-phospho-L-aspartate + ADP [RHEA:23776]
  L-homoserine + NAD(+) = L-aspartate 4-semialdehyde + NADH + H(+) [RHEA:15757]
  L-homoserine + NADP(+) = L-aspartate 4-semialdehyde + NADPH + H(+) [RHEA:15761]
Step 3 of 4: 4-hydroxy-tetrahydrodipicolinate synthase (EC 4.3.3.7). Genes: dapA (LX73_2091, A0A5D3YLF3)
  L-aspartate 4-semialdehyde + pyruvate = (2S,4S)-4-hydroxy-2,3,4,5-tetrahydrodipicolinate + H2O + H(+) [RHEA:34171]

Sub-pathway: DL-2,6-diaminopimelate from LL-2,6-diaminopimelate
Step 1 of 1: diaminopimelate epimerase (EC 5.1.1.7). Genes: dapF (LX73_0227, A0A5D3YPH0)
  (2S,6S)-2,6-diaminopimelate = meso-2,6-diaminopimelate [RHEA:15393]

Not placed at a step:
Other members. Genes: LX73_2153 (A0A5D3YHP0)
